Organism: Lonicera japonica
Source: MapMan bin assignment (PLAZA 5.0)

Catalytic subunit LSU/IDS11 (2):
Lj4C43T5, Lj2A447T56

Regulatory subunit SSU/IDS12 (2):
Lj5A175G91, Lj9A402G70

MapMan bin: Secondary metabolism > terpenoids > isoprenyl diphosphate biosynthesis > geranyl diphosphate synthase complex
Identifier: 9.1.3.1
Parent bin: Secondary metabolism > terpenoids > isoprenyl diphosphate biosynthesis
Child terms with annotated genes: Secondary metabolism > terpenoids > isoprenyl diphosphate biosynthesis > geranyl diphosphate synthase complex > catalytic subunit LSU/IDS11 (2); Secondary metabolism > terpenoids > isoprenyl diphosphate biosynthesis > geranyl diphosphate synthase complex > regulatory subunit SSU/IDS12 (2)
